L-tryptophan biosynthesis in Mycolicibacterium anyangense

Class: Amino-acid biosynthesis. Proteins placed by automatic annotation (unreviewed entries).

Sub-pathway: L-tryptophan from chorismate
Step 1 of 5: anthranilate synthase (EC 4.1.3.27). Genes: trpE (MANY_11800, A0A6N4W650)
  chorismate + L-glutamine = anthranilate + pyruvate + L-glutamate + H(+) [RHEA:21732]
Step 3 of 5: phosphoribosylanthranilate isomerase (EC 5.3.1.24); 1-(5-phosphoribosyl)-5-[(5-phosphoribosylamino)methylideneamino]imidazole-4-carboxamide isomerase (EC 5.3.1.16). Genes: priA_2 (MANY_11660, A0A6N4W497)
  N-(5-phospho-beta-D-ribosyl)anthranilate = 1-(2-carboxyphenylamino)-1-deoxy-D-ribulose 5-phosphate [RHEA:21540]
  1-(5-phospho-beta-D-ribosyl)-5-[(5-phospho-beta-D-ribosylamino)methylideneamino]imidazole-4-carboxamide = 5-[(5-phospho-1-deoxy-D-ribulos-1-ylimino)methylamino]-1-(5-phospho-beta-D-ribosyl)imidazole-4-carboxamide [RHEA:15469]
Step 4 of 5: indole-3-glycerol-phosphate synthase (EC 4.1.1.48). Genes: trpC (MANY_11820, A0A6N4W582)
  1-(2-carboxyphenylamino)-1-deoxy-D-ribulose 5-phosphate + H(+) = (1S,2R)-1-C-(indol-3-yl)glycerol 3-phosphate + CO2 + H2O [RHEA:23476]
Step 5 of 5: tryptophan synthase (EC 4.2.1.20). Genes: trpB (MANY_11830, A0A6N4W1R0), trpA (MANY_11840, A0A6N4W6V5)
  (1S,2R)-1-C-(indol-3-yl)glycerol 3-phosphate + L-serine = D-glyceraldehyde 3-phosphate + L-tryptophan + H2O [RHEA:10532]
